Organism: Homo sapiens

Components:
- SIN3B (Paired amphipathic helix protein Sin3b, UniProt O75182)
- TAF5L (TAF5-like RNA polymerase II p300/CBP-associated factor-associated factor 65 kDa subunit 5L, UniProt O75529)
- SULT1C4 (Sulfotransferase 1C4, UniProt O75897)
- MYC (Myc proto-oncogene protein, UniProt P01106)
- HNRNPU (Heterogeneous nuclear ribonucleoprotein U, UniProt Q00839)
- DR1 (Protein Dr1, UniProt Q01658)
- SATB1 (DNA-binding protein SATB1, UniProt Q01826)
- TAF11 (Transcription initiation factor TFIID subunit 11, UniProt Q15544)
- INO80C (INO80 complex subunit C, UniProt Q6PI98)
- JAZF1 (Juxtaposed with another zinc finger protein 1, UniProt Q86VZ6)
- SRRM1 (Serine/arginine repetitive matrix protein 1, UniProt Q8IYB3)
- EHMT2 (Histone-lysine N-methyltransferase EHMT2, UniProt Q96KQ7)
- DMAP1 (DNA methyltransferase 1-associated protein 1, UniProt Q9NPF5)
- FAM120C (Constitutive coactivator of PPAR-gamma-like protein 2, UniProt Q9NX05)
- ING3 (Inhibitor of growth protein 3, UniProt Q9NXR8)
- MORF4L1 (Mortality factor 4-like protein 1, UniProt Q9UBU8)
- ING4 (Inhibitor of growth protein 4, UniProt Q9UNL4)
- RUVBL2 (RuvB-like 2, UniProt Q9Y230)
- TAF6L (TAF6-like RNA polymerase II p300/CBP-associated factor-associated factor 65 kDa subunit 6L, UniProt Q9Y6J9)

Evidence: machine learning method evidence used in automatic assertion (ECO:0008004)
References: PMID 34819669

Complex: Nucleoplasm 1
Complex Portal accession: CPX-26303